Organism: Darwinula stevensoni. Proteins placed by automatic annotation (unreviewed entries).

Other members. Genes: DSTB1V02_LOCUS4624 (A0A7R8X848)

Pathway: GMP biosynthesis (purine metabolism) in Darwinula stevensoni.
